(R)-mevalonate degradation in Borreliella garinii PBr

Class: Metabolic intermediate metabolism. Proteins placed by automatic annotation (unreviewed entries).

Sub-pathway: (S)-3-hydroxy-3-methylglutaryl-CoA from (R)-mevalonate
Step 1 of 1: hydroxymethylglutaryl-CoA reductase (EC 1.1.1.88). Genes: BGAPBR_0711 (B7XS76)
  (R)-mevalonate + 2 NAD(+) + CoA = (3S)-3-hydroxy-3-methylglutaryl-CoA + 2 NADH + 2 H(+) [RHEA:14833]
